Organism: Evansella cellulosilytica DSM 2522. Proteins placed by automatic annotation (unreviewed entries).

Member: glycerol-3-phosphate dehydrogenase [NAD(P)(+)] (EC 1.1.1.94); glycerol-3-phosphate dehydrogenase (NAD(+)) (EC 1.1.1.8). Genes: gpsA (Bcell_1857, E6TZE5)
  sn-glycerol 3-phosphate + NAD(+) = dihydroxyacetone phosphate + NADH + H(+) [RHEA:11092]
  sn-glycerol 3-phosphate + NADP(+) = dihydroxyacetone phosphate + NADPH + H(+) [RHEA:11096]
Member: heptaprenylglyceryl phosphate synthase (EC 2.5.1.n9). Genes: pcrB (Bcell_0430, E6TWM9)
  sn-glycerol 1-phosphate + all-trans-heptaprenyl diphosphate = 3-heptaprenyl-sn-glycero-1-phosphate + diphosphate [RHEA:33495]

Pathway: glycerophospholipid metabolism (membrane lipid metabolism) in Evansella cellulosilytica DSM 2522.
